Organism: Methylophilus medardicus. Proteins placed by automatic annotation (unreviewed entries).

Sub-pathway: (R)-lactate from methylglyoxal
Step 1 of 2: lactoylglutathione lyase (EC 4.4.1.5). Genes: gloA (FIU01_03420, A0A5B8CQX1)
  (R)-S-lactoylglutathione = methylglyoxal + glutathione [RHEA:19069]
Step 2 of 2: hydroxyacylglutathione hydrolase (EC 3.1.2.6). Genes: gloB (FIU01_06020, A0A5B8CS42)
  an S-(2-hydroxyacyl)glutathione + H2O = a 2-hydroxy carboxylate + glutathione + H(+) [RHEA:21864]

Pathway: methylglyoxal degradation (secondary metabolite metabolism) in Methylophilus medardicus.
